NAD(+) biosynthesis in Lentilactobacillus buchneri subsp. silagei CD034

Class: Cofactor biosynthesis. Proteins placed by automatic annotation (unreviewed entries).

Sub-pathway: nicotinate D-ribonucleotide from nicotinate
Step 1 of 1: nicotinate phosphoribosyltransferase (EC 6.3.4.21). Genes: LBUCD034_0615 (J9W1Y6), pncB (LBUCD034_1550, J9W4K6)
  5-phospho-alpha-D-ribose 1-diphosphate + nicotinate + ATP + H2O = nicotinate beta-D-ribonucleotide + ADP + phosphate + diphosphate [RHEA:36163]

Sub-pathway: deamido-NAD(+) from nicotinate D-ribonucleotide
Step 1 of 1: nicotinate-nucleotide adenylyltransferase (EC 2.7.7.18). Genes: nadD (LBUCD034_1327, J9W5V2)
  nicotinate beta-D-ribonucleotide + ATP + H(+) = deamido-NAD(+) + diphosphate [RHEA:22860]

Sub-pathway: NAD(+) from deamido-NAD(+) (ammonia route)
Step 1 of 1: NAD(+) synthase (EC 6.3.1.5). Genes: nadE (LBUCD034_1549, J9W8U3)
  deamido-NAD(+) + NH4(+) + ATP = AMP + diphosphate + NAD(+) + H(+) [RHEA:21188]
